A KEGG organism pathway
Organism: Ralstonia syzygii subsp. celebesensis (Prokaryotes > Bacteria > Betaproteobacteria > Ralstonia)
Genes are placed on KEGG's reference pathway by orthology. The organism may not use every step.
Only part of this genome's gene assignments is listed here.

[Reactions]
* 2-Hydroxymuconate <=> gamma-Oxalocrotonate (R03966, EC 5.3.2.6). Catalysed by 4-oxalocrotonate tautomerase: JK151_18075, JK151_22350.

Name of this pathway: Dioxin degradation - Ralstonia syzygii subsp. celebesensis
KEGG pathway rsg00621
Class: Metabolism > Xenobiotics biodegradation and metabolism
